EMBL GEMs Asticcacaulis benevestitus DSM 16100 ATCC BAA 896, a genome-scale metabolic model of Asticcacaulis benevestitus DSM 16100 ATCC BAA 896: subsystems with one or two reactions
The model file names no subsystems; reactions are grouped by the subsystem or pathway that their identifiers have in BiGG, VMH, KEGG or MetaCyc, so a group may be only a fragment of its pathway.

Glycolysis
1. Dehydrogluconokinase (2DHGLCK), EC 2.7.1.13
   ATP + 2 H+ + 2-Dehydro-D-gluconate → ADP + 6-Phospho-2-dehydro-D-gluconate  (cytosol)
   Genes: WP_018083279.1
2. Phosphogluconate 2 dehydrogenase (PGLCNDH), EC 1.1.1.43
   NADPH + 6-Phospho-2-dehydro-D-gluconate ⇌ 6-Phospho-D-gluconate + 2 H+ + NADP+  (cytosol)
   Genes: WP_018081523.1

Benzoate degradation
1. 3-oxoadipyl-CoA thiolase (3OXCOAT), EC 2.3.1.174
   CoA + 3-Oxoadipyl-CoA → Acetyl-CoA + Succinyl-CoA  (cytosol)
   Genes: WP_018080873.1

Urea cycle and metabolism of amino groups
1. 4-Aminobutyraldehyde:NAD+ oxidoreductase (4ABUTD), EC 1.2.1.3
   4-Aminobutanal + H2O + NADP+ → 4-Aminobutanoate + 2 H+ + NADPH  (cytosol)
   Genes: WP_018081259.1

Nucleotides and nucleic acids
1. Deoxycytidine kinase (ADADir), EC 2.7.1.145, 2.7.1.213, 2.7.1.74
   ATP + Deoxycytidine → ADP + DCMP + H+  (cytosol)
2. Phosphoribosylformylglycinamidine synthase (PRFGS_1), EC 6.3.5.3
   ATP + N2-Formyl-N1-(5-phospho-D-ribosyl)glycinamide + L-Glutamine + H2O → ADP + 2-(Formamido)-N1-(5-phospho-D-ribosyl)acetamidine + L-Glutamate + 2 H+ + Phosphate  (cytosol)
   Genes: WP_018079738.1 and WP_018079739.1 and WP_026172467.1

Nucleotide Metabolism
1. Adenylate kinase (Inorganic triphosphate) (ADK2), EC 2.7.4.3
   AMP + Inorganic triphosphate ⇌ ADP + Diphosphate  (cytosol)
   Genes: WP_018083956.1
2. CTP synthase  NH3 (CTPS1), EC 6.3.4.2
   ATP + Ammonium + UTP → ADP + CTP + 2 H+ + Phosphate  (cytosol)
   Genes: WP_018080201.1

Nucleotides
1. Adenylate kinase (d form) (ADKd)
   DAMP + DATP ⇌ 2 DADP  (cytosol)
   Genes: WP_018083956.1
2. Sulfate adenylyltransferase (SADT), EC 2.7.7.4
   ATP + H+ + Sulfate → Adenosine 5'-phosphosulfate + Diphosphate  (cytosol)
   Genes: WP_026172876.1 and WP_081606878.1

Coenzymes and prosthetic groups
1. 4 amino 5 hydroxymethyl 2 methylpyrimidine synthetase (AHMMPS_1)
   5-amino-1-(5-phospho-D-ribosyl)imidazole + H2O → 4-Amino-5-hydroxymethyl-2-methylpyrimidine + Glycolaldehyde + 0.5 O2 + Phosphate  (cytosol)
   Genes: WP_018079691.1

Purine metabolism (De novo)
1. Phosphoribosylaminoimidazole carboxylase  ATP dependent (AIRC1)
   5-amino-1-(5-phospho-D-ribosyl)imidazole + ATP + CO2 + H2O → 5-amino-1-(5-phospho-D-ribosyl)imidazole-4-carboxylate + ADP + 2 H+ + Phosphate  (cytosol)
   Genes: WP_018081888.1 and WP_018081889.1

TCA cycle
1. Pyruvate dehydrogenase (dihydrolipoamide dehydrogenase) reversible (PDHcr), EC 1.8.1.4
   NAD+ + Dihydrolipoamide → H+ + NADH + Lipoamide  (cytosol)
   Genes: WP_018080188.1 or WP_018080581.1 or WP_018083088.1
2. Oxoglutarate dehydrogenase (lipoamide) (AKGDa), EC 1.2.4.2
   2-Oxoglutarate + H+ + Lipoamide ⇌ CO2 + S Succinyldihydrolipoamide  (cytosol)
   Genes: WP_018080574.1

Stickland Reaction
1. D-alanine transaminase (ALATA_D), EC 2.6.1.21
   2-Oxoglutarate + D-Alanine ⇌ D-Glutamate + Pyruvate  (cytosol)
   Genes: WP_018080170.1

Glycerolipid metabolism
1. Alcohol dehydrogenase  glycerol  NADP (ALCD19y), EC 1.1.1.72
   D-Glyceraldehyde + H+ + NADPH → Glycerol + NADP+  (cytosol)
   Genes: WP_018081037.1 or WP_018082441.1
2. D-Glyceraldehyde dehydrogenase (GLYALDDr), EC 1.2.1.3
   D-Glyceraldehyde + H2O + NAD+ → (R)-Glycerate + 2 H+ + NADH  (cytosol)
   Genes: WP_018081259.1 or WP_018082782.1

Redox Metabolism
1. Aldehyde dehydrogenase  formaldehyde  NAD (ALDD1), EC 1.2.1.46
   Formaldehyde + H2O + NAD+ → Formate + 2 H+ + NADH  (cytosol)
   Genes: WP_018080400.1 or WP_018082782.1

Alternate Carbon and Nitrogen source, Amines and Polyamines Metabolism
1. Betaine-aldehyde dehydrogenase (BETALDHy), EC 1.2.1.8
   Betaine aldehyde + H2O + NADP+ → Glycine betaine + 2 H+ + NADPH  (cytosol)

Starch and sucrose metabolism
1. Beta-glucosidase (BGLA), EC 3.2.1.74
   H2O + Cellobiose → 2 D-Glucose  (cytosol)
   Genes: WP_018083145.1 or WP_018083627.1
2. Alpha glucosidase (MALT), EC 3.2.1.20
   H2O + Maltose → 2 D-Glucose  (cytosol)
   Genes: WP_018079697.1 or WP_018081329.1

Cellulose Metabolism
1. Cellobiose phosphorylase (CEPA), EC 2.4.1.20
   Phosphate + Cellobiose ⇌ D-Glucose 1-phosphate + D-Glucose  (cytosol)
   Genes: WP_018079858.1

Other Amino Acid Metabolism
1. Choline dehydrogenase (CHOLD), EC 1.1.1.1
   Choline + NAD+ → Betaine aldehyde + H+ + NADH  (cytosol)
   Genes: WP_018083733.1
2. D amino acid oxidase (DALAOX), EC 1.4.3.3
   D-Alanine + H2O + O2 → Hydrogen peroxide + Ammonium + Pyruvate  (cytosol)
   Genes: WP_018083233.1

Purine metabolism
1. Deoxyguanosine kinase (DGNSK), EC 2.7.1.113, 2.7.1.145, 2.7.1.74
   ATP + Deoxyguanosine → ADP + DGMP + H+  (cytosol)

Riboflavin metabolism
1. GTP cyclohydrolase II (GTPCII)
   GTP + 3 H2O → Formate + 2 H+ + Diphosphate + 2 5 Diamino 6 hydroxy 4 5 phosphoribosylamino pyrimidine  (cytosol)
   Genes: WP_018080259.1
2. Diaminohydroxyphosphoribosylaminopyrimidine deaminase (DHPPDA)
   H+ + H2O + 2 5 Diamino 6 hydroxy 4 5 phosphoribosylamino pyrimidine → 5-Amino-6-(5'-phosphoribosylamino)uracil + Ammonium  (cytosol)
   Genes: WP_018080261.1 or WP_018081073.1

Methane metabolism
1. Formate dehydrogenase (FDH), EC 1.2.1.2
   Formate + NAD+ → CO2 + NADH  (cytosol)
   Genes: WP_018079856.1 and WP_018079857.1

Glycine, serine and threonine metabolism
1. Glycine-cleavage complex (GCCa), EC 1.4.4.2
   Glycine + H+ + Lipoylprotein → CO2 + S Aminomethyldihydrolipoylprotein  (cytosol)
   Genes: WP_018082126.1 and WP_018082127.1

One carbon pool by folate
1. Glycine cleavage complex (GCCb), EC 2.1.2.10
   5,6,7,8-Tetrahydrofolate + S Aminomethyldihydrolipoylprotein → 5,10-Methylenetetrahydrofolate + Ammonium + Dihydrolipolprotein  (cytosol)

Glucan Metabolism
1. Glucan hydrolysis by beta-1,4- and beta-1,3 glucosidase (GLS)
   3 H2O + Beta-1,3/1,4-glucan (Barley, n=4, Glc beta1->3,4 Glc) → 4 D-Glucose  (cytosol)
   Genes: WP_018082974.1 or WP_018083145.1 or WP_018083627.1
2. Glucan hydrolysis by beta-1,4- and beta-1,3 glucosidase (GLS2)
   5 H2O + Beta-1,3/1,4-glucan (Barley, n=6, Glc beta1->3,4 Glc) → 6 D-Glucose  (cytosol)
   Genes: WP_018082974.1 or WP_018083145.1 or WP_018083627.1

Glyoxylate and dicarboxylate metabolism
1. Glyoxylate oxidase (GLXO1)
   Glyoxylate + H2O + NAD+ → 2 H+ + NADH + Oxalate  (cytosol)
   Genes: WP_018081259.1 or WP_018082782.1

Glutathione metabolism
1. Glutathione peridoxase (GTHPi), EC 1.11.1.9
   2 Reduced glutathione + Hydrogen peroxide → Oxidized glutathione + 2 H2O  (cytosol)
   Genes: WP_018081530.1

Putative Transporters
1. 3-hydroxycinnamic acid transport via proton symport, reversible (HCINNMt2r)
   3-hydroxycinnamic acid [extracellular space] + H+ [extracellular space] ⇌ 3-hydroxycinnamic acid [cytosol] + H+ [cytosol]
   Genes: WP_018082722.1
2. 3-(3-hydroxyphenyl)propionate transport via proton symport, reversible (HPPPNt2r)
   3-(3-hydroxy-phenyl)propionate [extracellular space] + H+ [extracellular space] ⇌ 3-(3-hydroxy-phenyl)propionate [cytosol] + H+ [cytosol]
   Genes: WP_018082722.1

Butanoate metabolism
1. HCO3 equilibration reaction (HCO3E), EC 4.2.1.1
   CO2 + H2O ⇌ H+ + Bicarbonate  (cytosol)
   Genes: WP_018080537.1 (can also be spontaneous)

Terpenoid backbone biosynthesis
1. Hydroxymethylglutaryl-CoA lyase (HMGL), EC 4.1.3.4
   Hydroxymethylglutaryl CoA → Acetoacetate + Acetyl-CoA  (cytosol)
   Genes: WP_018082904.1

Fatty acid elongation
1. B-ketoacyl synthetase (palmitate, n-C16:0) (KAS8), EC 2.3.1.85
   Acetyl-CoA + 20 H+ + 7 Malonyl-CoA + 14 NADPH → 7 CO2 + 8 CoA + 6 H2O + Hexadecanoate (n-C16:0) + 14 NADP+  (cytosol)
   Genes: WP_018080248.1 and WP_026172985.1

Laminarine Metabolism
1. Laminaribiase (LMN2)
   H2O + Laminaribiose → 2 D-Glucose  (cytosol)
   Genes: WP_018083145.1 or WP_018083627.1
2. Laminarinase (extracellular) (LMNe)
   14 H2O + Laminarin (n=30 repeat units, beta -1,3 glc) → 15 Laminaribiose  (extracellular space)
   Genes: WP_018082974.1

Polyprenyl Metabolism
1. 2C-methyl-D-erythritol 2,4 cyclodiphosphate dehydratase (MECDPDH)
   2-C-methyl-D-erythritol 2,4-cyclodiphosphate + H+ → 1-hydroxy-2-methyl-2-(E)-butenyl 4-diphosphate + H2O  (cytosol)
   Genes: WP_018081081.1

1 2 Propanediol Catabolism
1. Methylmalonate-semialdehyde dehydrogenase (propanol) (MMSAD2), EC 1.2.1.87
   CoA + NAD+ + Propanal ⇌ H+ + NADH + Propanoyl-CoA  (cytosol)

Nicotinate and nicotinamide metabolism
1. NAPRTase (NAPRT), EC 2.4.2.11
   H+ + Nicotinate + 5-Phospho-alpha-D-ribose 1-diphosphate → Nicotinate D-ribonucleotide + Diphosphate  (cytosol)
   Genes: WP_018079850.1

Other
1. Ammomnium proton dissociation (NH3c)
   H+ + Ammonia ⇌ Ammonium  (cytosol)
   Genes: none (spontaneous)

Biomass and maintenance functions
1. Nucleoside-triphosphatase (ATP) (NTP1), EC 3.6.4.9
   ATP + H2O → ADP + H+ + Phosphate  (cytosol)
   Genes: WP_018079807.1 or WP_018080596.1 or WP_018081017.1 or WP_031220416.1 or WP_081606824.1
2. ATP maintenance requirement (ATPM), EC 3.6.1.15, 3.6.1.3, 3.6.1.5
   ATP + H2O → ADP + H+ + Phosphate  (cytosol)
   Genes: none (spontaneous)

Nitrite metabolism
1. NTRARz
   Nitrate + Reduced thioredoxin → H2O + Nitrite + Oxidized thioredoxin  (cytosol)
   Genes: WP_018081775.1

Amino Acid Metabolism
1. Ornithine transacetylase (ORNTAC), EC 2.3.1.35
   N2-Acetyl-L-ornithine + L-Glutamate ⇌ N-Acetyl-L-glutamate + Ornithine  (cytosol)
   Genes: WP_018081690.1
2. Phosphoserine:homoserine phosphotransferase (STPT1)
   L-Homoserine + O-Phospho-L-serine → O-Phospho-L-homoserine + L-Serine  (cytosol)

Aromatic Acid Breakdown
1. Phenylacetic acid transport via outer membrane porin (PACt1)
   Phenylacetic acid [extracellular space] ⇌ Phenylacetic acid [periplasm]
   Genes: WP_018079882.1 or WP_018081028.1

Gluconeogenesis
1. Pyruvate dehydrogenase (lipoamide) (PDHa), EC 1.2.4.1
   H+ + Pyruvate + Lipoamide → CO2 + S-Acetyldihydrolipoamide  (cytosol)
   Genes: WP_018080188.1
2. Pyruvate dehydrogenase (dihydrolipoamide) reversible (PDHbr), EC 2.3.1.12
   CoA + S-Acetyldihydrolipoamide ⇌ Acetyl-CoA + Dihydrolipoamide  (cytosol)

Respiration
1. Polyphosphate kinase (PPK2r)
   ATP + Diphosphate → ADP + Inorganic triphosphate  (cytosol)
   Genes: WP_018083195.1 or WP_081606786.1
2. Polyphosphate kinase (PPKr)
   ATP + Phosphate → ADP + Diphosphate  (cytosol)
   Genes: WP_018083195.1

Alternate Carbon source
1. Raffinose hydrolase (RAFHpp), EC 3.2.1.26
   H2O + Raffinose → D-Fructose + Melibiose  (periplasm)

Secondary transporters
1. D sorbitol transport in via proton symport (SBTt2)
   H+ [extracellular space] + D-Sorbitol [extracellular space] → H+ [cytosol] + D-Sorbitol [cytosol]
   Genes: WP_018079859.1

Oxidoreduction of electron transfer metabolites
1. Succinyl-coA reductase (NADPH) (SSCOARy), EC 1.2.1.76
   H+ + NADPH + Succinyl-CoA ⇌ CoA + NADP+ + Succinic semialdehyde  (cytosol)
   Genes: WP_018079835.1

FUM transport
1. Succinate:fumarate antiporter (SUCFUMt)
   Succinate [cytosol] + Fumarate [extracellular space] ⇌ Fumarate [cytosol] + Succinate [extracellular space]

Cofactor and Prosthetic Group Metabolism
1. Hydrogen peroxide reductase (thioredoxin) (THIORDXi), EC 1.11.1.16
   Hydrogen peroxide + Reduced thioredoxin → 2 H2O + Oxidized thioredoxin  (cytosol)
   Genes: WP_018081530.1 or (WP_018080073.1 and WP_018080668.1) or (WP_018080073.1 and WP_018080729.1) or (WP_018080540.1 and WP_018081775.1) or (WP_018081775.1 and WP_018083875.1)

Tryptophan metabolism
1. Tryptophan transaminase (TRPTA), EC 2.6.1.27
   2-Oxoglutarate + L-Tryptophan ⇌ L-Glutamate + Indolepyruvate  (cytosol)
   Genes: WP_018084090.1 or WP_031220149.1